superpathway of gibberellin GA12 biosynthesis

Organism: Theobroma cacao
Source: CocoaCyc enzyme list, placed on PMN pathways by enzyme name (computationally predicted pathway/genome database)

Steps:
[ent-kaurene biosynthesis I]
1. geranylgeranyl diphosphate => (-)-ent-copalyl diphosphate (EC 5.5.1.13; 5.5.1.13-RXN)
   enzyme: ent-copalyl diphosphate synthase, encoded by Thecc.01G277500
2. (-)-ent-copalyl diphosphate => diphosphate + ent-kaurene (EC 4.2.3.19; 4.2.3.19-RXN)
   enzyme: ent-kaurene synthase, encoded by Thecc.07G189000
[GA12 biosynthesis]
3. H+ + ent-kaurene + dioxygen + NADPH => H2O + NADP+ + ent-kaurenol (EC 1.14.13.78; 1.14.13.78-RXN)
   enzyme: ent-kaur-16-ene oxidase, encoded by Thecc.08G016300
4. ent-kaurenol + NADPH + H+ + dioxygen => ent-kaurenal + NADP+ + 2 H2O (EC 1.14.13.78; RXN-5242)
   enzyme: ent-kaurenol 19-dehydrogenase, encoded by Thecc.08G016300
5. ent-kaurenal + NADPH + dioxygen => ent-kaur-16-en-19-oate + NADP+ + H2O (EC 1.14.13.78; RXN-7580)
   enzyme: ent-kaurenal 19-hydroxylase, encoded by Thecc.08G016300
6. H+ + ent-kaur-16-en-19-oate + dioxygen + NADPH => ent-7α-hydroxykaur-16-en-19-oate + H2O + NADP+ (EC 1.14.13.79; 1.14.13.79-RXN)
   enzyme: ent-kaurenoate monooxygenase, encoded by Thecc.10G000100, Thecc.10G035000, Thecc.03G231900, Thecc.01G029900, Thecc.03G258700, Thecc.03G231700
7. ent-7α-hydroxykaur-16-en-19-oate + NADPH + H+ + dioxygen => gibberellin A12-aldehyde + NADP+ + 2 H2O (EC 1.14.13.79; RXN1F-160)
   no enzyme is linked to this step in the database
8. gibberellin A12-aldehyde + NADPH + dioxygen => gibberellin A12 + NADP+ + H2O (EC 1.14.13.79; RXN1F-161)
   enzyme: GA12-aldehyde monooxygenase, encoded by Thecc.10G000100, Thecc.10G035000, Thecc.03G231900, Thecc.01G029900, Thecc.03G258700, Thecc.03G231700

Genes (9): Thecc.01G277500, Thecc.07G189000, Thecc.08G016300, Thecc.10G000100, Thecc.10G035000, Thecc.03G231900, Thecc.01G029900, Thecc.03G258700, Thecc.03G231700

Identifier: PWY-5053
Pathway class: Gibberellin and Gibberellin Precursor Biosynthesis
Sub-pathways: GA12 biosynthesis; ent-kaurene biosynthesis I
Linked pathways: geranylgeranyl diphosphate -> geranylgeranyl diphosphate biosynthesis
Evidence in the reference record: computational

Summary (from the reference record of this pathway):
Note: The existence of this superpathway in poplar has been computationally predicted. A preliminary review by a curator indicates that the pathway might be relevant in poplar. Most importantly, GA12, which is derived from ent-kaurene, and many of its downstream products have been detected in Populus species [PMID 10888850, 11941469, 11867101, 19228336] and the steps of GA12 biosynthesis appear to be conserved among higher plants [PMID 16236158]. In addition, there is evidence for the transcription of a putative ent-copalyl diphosphate synthase in Populus tremula [PMID 16236158]. Nevertheless, the existence of this pathway in poplar has not been experimentally verified. For more information on the pathway please refer to the corresponding PlantCyc pathway linked to this page and please refer to the component subpathways linked to this pathway.
